MapMan bin: Protein homeostasis > ubiquitin-proteasome system > ubiquitin-fold protein conjugation > ubiquitin conjugation (ubiquitylation) > ubiquitin-ligase E3 activities > RING-domain E3 ligase activities > E3 ubiquitin ligase (BRG)
Species: Elaeis guineensis
Database: MapMan bin assignment (PLAZA 5.0)
Identifier: 19.2.2.1.4.3.11
Parent bin: Protein homeostasis > ubiquitin-proteasome system > ubiquitin-fold protein conjugation > ubiquitin conjugation (ubiquitylation) > ubiquitin-ligase E3 activities > RING-domain E3 ligase activities

Genes assigned to this bin (2):
- p5.00_sc00730_p0009
- p5.00_sc00029_p0015
